DUMP biosynthesis in Corynebacterium pseudotuberculosis C231

Class: Pyrimidine metabolism. Proteins placed by automatic annotation (unreviewed entries).

Sub-pathway: dUMP from dCTP
Step 1 of 1: dCTP deaminase (dUMP-forming) (EC 3.5.4.30). Genes: dcd (CPC231_09750, D9QCV0)
  dCTP + 2 H2O = dUMP + NH4(+) + diphosphate [RHEA:19205]

Sub-pathway: dUMP from dCTP (dUTP route)
Step 2 of 2: dUTP diphosphatase (EC 3.6.1.23). Genes: dut (CPC231_06085, D9QAU9)
  dUTP + H2O = dUMP + diphosphate + H(+) [RHEA:10248]
